Pathway: Nitrotoluene degradation - Candidatus Tenderia electrophaga
KEGG pathway tee00633
Organism: Candidatus Tenderia electrophaga (Prokaryotes > Bacteria > other Gammaproteobacteria > Tenderia)
Projected from a reference pathway through KEGG orthologs, so not all of it need apply to this organism.
Class: Metabolism > Xenobiotics biodegradation and metabolism

Reactions
- Trinitrotoluene => 4-Hydroxylamino-2,6-dinitrotoluene. Trinitrotoluene + 2 NADPH + 2 H+ <=> 4-Hydroxylamino-2,6-dinitrotoluene + 2 NADP+ + H2O (R08014, EC 1.-.-.-). Catalysed by N-ethylmaleimide reductase: Tel_07940.
- Trinitrotoluene => 4-Hydroxylamino-2,6-dinitrotoluene. Trinitrotoluene + 2 NADH + 2 H+ <=> 4-Hydroxylamino-2,6-dinitrotoluene + 2 NAD+ + H2O (R08017, EC 1.-.-.-). Catalysed by N-ethylmaleimide reductase: Tel_07940.
- Trinitrotoluene => 2-Hydroxylamino-4,6-dinitrotoluene. Trinitrotoluene + 2 NADH + 2 H+ <=> 2-Hydroxylamino-4,6-dinitrotoluene + 2 NAD+ + H2O (R08042, EC 1.-.-.-). Catalysed by N-ethylmaleimide reductase: Tel_07940.
